Gluconeogenesis in Phyllobacterium trifolii

Class: Carbohydrate biosynthesis. Proteins placed by automatic annotation (unreviewed entries).

Member: glucose-6-phosphate isomerase (EC 5.3.1.9). Genes: pgi (FHS21_000957, A0A839U746)
  alpha-D-glucose 6-phosphate = beta-D-fructose 6-phosphate [RHEA:11816]
Member: triose-phosphate isomerase (EC 5.3.1.1). Genes: tpiA (FHS21_004434, A0A839UDT7)
  D-glyceraldehyde 3-phosphate = dihydroxyacetone phosphate [RHEA:18585]
Member: phosphoenolpyruvate carboxykinase (ATP) (EC 4.1.1.49). Genes: pckA (FHS21_001963, A0A839UA14)
  oxaloacetate + ATP = phosphoenolpyruvate + ADP + CO2 [RHEA:18617]
Member: pyruvate carboxylase (EC 6.4.1.1). Genes: FHS21_005773 (A0A839UL19)
  hydrogencarbonate + pyruvate + ATP = oxaloacetate + ADP + phosphate + H(+) [RHEA:20844]
